# rheumatic heart disease

Organism: Mus musculus
Source: Rat Genome Database disease ontology annotations
Evidence codes: ISO sequence orthology

A heart valve disease that is characterized by repeated inflammation with fibrinous repair caused by an autoimmune reaction to Group A beta-hemolytic streptococci (GAS) that results in valvular damage. The cardinal anatomic changes of the valve include leaflet thickening, commissural fusion, and shortening and thickening of the tendinous cords.

Genes annotated directly (20):
- Acta2 (actin alpha 2, smooth muscle, aorta): ISO PMID:33179113
- Bax (BCL2-associated X protein): ISO PMID:33179113
- Cd36 (CD36 molecule): ISO PMID:16741676
- Col1a1 (collagen, type I, alpha 1): ISO PMID:33179113
- Col3a1 (collagen, type III, alpha 1): ISO PMID:33179113
- Fcna (ficolin A): ISO from ClinVar
- Gapdh (glyceraldehyde-3-phosphate dehydrogenase): ISO PMID:26823728
- H2-Aa (histocompatibility 2, class II antigen A, alpha): ISO PMID:17559688 | susceptibility, ISO PMID:29029143
- H2-Ab1 (histocompatibility 2, class II antigen A, beta 1): ISO PMID:17578051
- H2-Eb1 (histocompatibility 2, class II antigen E beta): ISO PMID:17578051 | susceptibility, ISO PMID:16426242
- Igf1 (insulin-like growth factor 1): ISO PMID:16406300
- Inhba (inhibin beta-A): ISO PMID:33179113
- Lef1 (lymphoid enhancer binding factor 1): ISO PMID:33179113
- Mir155 (microRNA 155): ISO PMID:31894293
- Mmp9 (matrix metallopeptidase 9): ISO PMID:16406300
- Snai1 (snail family zinc finger 1): ISO PMID:33179113
- Socs1 (suppressor of cytokine signaling 1): treatment, ISO PMID:31894293
- Twist1 (twist basic helix-loop-helix transcription factor 1): ISO PMID:33179113
- Zeb1 (zinc finger E-box binding homeobox 1): ISO PMID:33179113
- Zeb2 (zinc finger E-box binding homeobox 2): ISO PMID:33179113

Shown not to apply (1):
- Il10 (interleukin 10): no association, ISO PMID:16043936

Further genes annotated to more specific terms (4):
Vcam1, Icam1, Gsn, Sele

Identifier: DOID:0050827
Synonyms: Bouillaud's Disease; Bouillaud disease; Bouillauds Disease; rheumatic carditis; rheumatic heart diseases
Parent terms: is a rheumatic fever; is a heart valve disease
Child terms with annotated genes: rheumatic myocarditis (4)
